ecModel (Yeast-Species-GEMs, ec_Kluyveromyces_marxianus_GEM): Reactions with no subsystem (part 2 of 17)
Organism: Kluyveromyces marxianus
3332 reactions and 596 genes.

234. N-Acetylmethionine transport via proton symport (reversible)
   H+ [cytoplasm] + N(alpha)-acetyl-L-methionine [cytoplasm] -> H+ [extracellular] + N(alpha)-acetyl-L-methionine [extracellular]

235. N-Acetylmethionine transport via proton symport
   H+ [extracellular] + N(alpha)-acetyl-L-methionine [extracellular] -> H+ [cytoplasm] + N(alpha)-acetyl-L-methionine [cytoplasm]

236. ethanol transport
   ethanol [cytoplasm] -> ethanol [extracellular]

237. ethanol transport (reversible)
   ethanol [extracellular] -> ethanol [cytoplasm]

238. ethanol transport, mitochondrial
   ethanol [cytoplasm] -> ethanol [mitochondrion]

239. ethanol transport, mitochondrial (reversible)
   ethanol [mitochondrion] -> ethanol [cytoplasm]

240. acetic ester transport
   ethyl acetate [cytoplasm] -> ethyl acetate [extracellular]

241. alcohol acetyltransferase (isoamyl alcohol), EC 2.3.1.84
   acetyl-CoA + isoamylol -> coenzyme A + isoamyl acetate  (cytoplasm)
   Genes: ATF2 [W0T8X1_KLUMD] or ATF1 [YOR377W]

242. isoamyl acetate-hydrolyzing esterase, EC 3.1.-.-
   H2O + isoamyl acetate -> acetate + H+ + isoamylol  (cytoplasm)
   Genes: IAH1 [W0T616_KLUMD]

243. isoamyl alcohol transport
   isoamylol [cytoplasm] -> isoamylol [extracellular]

244. isoamyl alcohol transport (reversible)
   isoamylol [extracellular] -> isoamylol [cytoplasm]

245. isoamyl alcohol transport
   isoamylol [cytoplasm] -> isoamylol [mitochondrion]

246. isoamyl alcohol transport (reversible)
   isoamylol [mitochondrion] -> isoamylol [cytoplasm]

247. isoamyl acetate transport
   isoamyl acetate [cytoplasm] -> isoamyl acetate [extracellular]

248. alcohol acetyltransferase (isobutyl alcohol), EC 2.3.1.84
   acetyl-CoA + isobutanol -> coenzyme A + isobutyl acetate  (cytoplasm)
   Genes: ATF2 [W0T8X1_KLUMD] or ATF1 [YOR377W]

249. isobutyl acetate-hydrolyzing esterase, EC 3.1.-.-
   H2O + isobutyl acetate -> acetate + H+ + isobutanol  (cytoplasm)
   Genes: IAH1 [W0T616_KLUMD]

250. isobutyl alcohol transport
   isobutanol [cytoplasm] -> isobutanol [extracellular]

251. isobutyl alcohol transport (reversible)
   isobutanol [extracellular] -> isobutanol [cytoplasm]

252. isobutyl alcohol transport
   isobutanol [cytoplasm] -> isobutanol [mitochondrion]

253. isobutyl alcohol transport (reversible)
   isobutanol [mitochondrion] -> isobutanol [cytoplasm]

254. isobutyl acetate transport
   isobutyl acetate [cytoplasm] -> isobutyl acetate [extracellular]

255. alcohol acetyltransferase (phenylethanol alcohol), EC 2.3.1.84
   2-phenylethanol + acetyl-CoA -> coenzyme A + phenethyl acetate  (cytoplasm)
   Genes: ATF2 [W0T8X1_KLUMD] or ATF1 [YOR377W]

256. phenethyl acetate transport
   phenethyl acetate [cytoplasm] -> phenethyl acetate [extracellular]

257. serine O-acetyltransferase
   acetyl-CoA + L-serine -> coenzyme A + O-acetyl-L-serine  (cytoplasm)
   Genes: (NAT1 [W0T6W3_KLUMD] and NAT2 [W0T8U5_KLUMD] and ARD1 [W0TA89_KLUMD]) or (NAT1 [W0T6W3_KLUMD] and NAT2 [W0T8U5_KLUMD])

258. acetyl-CoA transport
   acetyl-CoA [cytoplasm] -> acetyl-CoA [nucleus]

259. acetyl-CoA transport (reversible)
   acetyl-CoA [nucleus] -> acetyl-CoA [cytoplasm]

260. diamine transaminase
   acetyl-CoA + spermine -> coenzyme A + H+ + N(1)-acetylspermine  (cytoplasm)
   Genes: PAA1 [W0T8R7_KLUMD]

261. spermidine acetyltransferase
   acetyl-CoA + spermidine -> coenzyme A + H+ + N(1)-acetylspermidine  (cytoplasm)

262. D-amino-acid N-acetyltransferase HPA3 (DNT) (EC 2.3.1.36) (EC 2.3.1.48) (Histone and other protein acetyltransferase 3)
   acetyl-CoA + [protein]-L-lysine -> coenzyme A + H+ + [protein]-N(6)-acetyl-L-lysine  (cytoplasm)
   Genes: HPA3 [YEL066W]

263. D-amino-acid N-acetyltransferase HPA3 (DNT) (EC 2.3.1.36) (EC 2.3.1.48) (Histone and other protein acetyltransferase 3) (reversible)
   coenzyme A + H+ + [protein]-N(6)-acetyl-L-lysine -> acetyl-CoA + [protein]-L-lysine  (cytoplasm)
   Genes: HPA3 [YEL066W]

264. Amino-Acid N-Acetyltransferase (reversible)
   acetyl-CoA + L-cysteine -> coenzyme A + H+ + N-acetyl-L-cysteine  (cytoplasm)

265. Amino-Acid N-Acetyltransferase
   coenzyme A + H+ + N-acetyl-L-cysteine -> acetyl-CoA + L-cysteine  (cytoplasm)

266. thiazole phosphate synthesis (ribose 5-phosphate)
   H+ + L-cysteine + L-glycine + O-acetyl-L-homoserine + ribose-5-phosphate -> 4-methyl-5-(2-phosphonooxyethyl)thiazole + acetate + ammonium + carbon dioxide + gamma-aminobutyrate + 3 H2O + pyruvate  (cytoplasm)

267. thiazole phosphate synthesis (xylulose 5-phosphate)
   D-xylulose 5-phosphate + H+ + L-cysteine + L-glycine + O-acetyl-L-homoserine -> 4-methyl-5-(2-phosphonooxyethyl)thiazole + acetate + ammonium + carbon dioxide + gamma-aminobutyrate + 3 H2O + pyruvate  (cytoplasm)

268. L-cystine transport (reversible)
   H+ [cytoplasm] + L-cysteine [cytoplasm] -> H+ [extracellular] + L-cysteine [extracellular]
   Genes: BAP2 [YBR068C] or TAT1 [YBR069C] or AGP1 [YCL025C] or BAP3 [YDR046C] or GNP1 [W0TF03_KLUMD] or GAP1 [YKR039W] or TAT2 [YOL020W]

269. L-cystine transport
   H+ [extracellular] + L-cysteine [extracellular] -> H+ [cytoplasm] + L-cysteine [cytoplasm]
   Genes: BAP2 [YBR068C] or TAT1 [YBR069C] or AGP1 [YCL025C] or BAP3 [YDR046C] or GNP1 [W0TF03_KLUMD] or GAP1 [YKR039W] or TAT2 [YOL020W]

270. L-cysteinylglycine dipeptidase (reversible), EC 3.4.13.-
   L-cysteine + L-glycine -> H2O + L-cysteinylglycine  (cytoplasm)
   Genes: DUG1 [W0T9A7_KLUMD]

271. L-cysteinylglycine dipeptidase, EC 3.4.13.-
   H2O + L-cysteinylglycine -> L-cysteine + L-glycine  (cytoplasm)
   Genes: DUG1 [W0T9A7_KLUMD]

272. glycine transport
   L-glycine [cytoplasm] -> L-glycine [mitochondrion]
   Genes: YMC1 [W0TG66_KLUMD]

273. glycine transport (reversible)
   L-glycine [mitochondrion] -> L-glycine [cytoplasm]
   Genes: YMC1 [W0TG66_KLUMD]

274. Glycine transport (vacuole)
   H+ [cytoplasm] + L-glycine [cytoplasm] -> H+ [vacuole] + L-glycine [vacuole]

275. Glycine transport (vacuole) (reversible)
   H+ [vacuole] + L-glycine [vacuole] -> H+ [cytoplasm] + L-glycine [cytoplasm]

276. "glycine:oxygen oxidoreductase (deaminating);Aminoacetic acid:oxygen oxidoreductase (deaminating)", EC 1.4.3.19, 1.4.3.3
   H2O + L-glycine + oxygen -> ammonium + glyoxylate + hydrogen peroxide  (cytoplasm)
   Genes: W0T7I3_KLUMD or W0T957_KLUMD or W0T6I3_KLUMD

277. Glycolate:NAD+ oxidoreductase (reversible), EC 1.1.1.26
   glyoxylate + H+ + NADH -> NAD + glycolate  (cytoplasm)
   Genes: GOR1 [W0T6J7_KLUMD]

278. Glycolate:NAD+ oxidoreductase, EC 1.1.1.26
   NAD + glycolate -> glyoxylate + H+ + NADH  (cytoplasm)
   Genes: GOR1 [W0T6J7_KLUMD]

279. seed:rxn00681 (reversible)
   glyoxylate + 3 H+ + propionyl-CoA -> 2-hydroxyglutarate  (cytoplasm)

280. phosphoglycerate dehydrogenase, EC 1.1.1.95
   NAD + 2-hydroxyglutarate -> 2-oxoglutarate + H+ + NADH  (cytoplasm)

281. beta-alanine:2-oxoglutarate aminotransferase, EC 2.6.1.19, 2.6.1.55
   2-oxoglutarate + beta-alanine -> L-glutamate + 3-oxopropanoate  (cytoplasm)

282. beta-alanine:2-oxoglutarate aminotransferase (reversible), EC 2.6.1.19, 2.6.1.55
   L-glutamate + 3-oxopropanoate -> 2-oxoglutarate + beta-alanine  (cytoplasm)

283. N6,N6,N6-Trimethyl-L-lysine,2-oxoglutarate:oxygen oxidoreductase (3-hydroxylating), EC 1.14.11.8
   2-oxoglutarate + oxygen + N(6),N(6),N(6)-trimethyl-L-lysine -> carbon dioxide + succinate + 3-hydroxy-N(6),N(6),N(6)-trimethyl-L-lysine  (cytoplasm)
   Genes: Ashbya_aceri@Seq_3604 [W0T7T2_KLUMD]

284. 2-oxoglutarate transport (reversible)
   2-oxoglutarate [cytoplasm] -> 2-oxoglutarate [extracellular]

285. 2-oxoglutarate transport
   2-oxoglutarate [extracellular] -> 2-oxoglutarate [cytoplasm]

286. Deaminated glutathione amidase (dGSH amidase) (EC 3.5.1.-) (Nitrilase homolog 1) (reversible)
   2-oxoglutarate + L-cysteinylglycine -> H2O + N-(4-oxoglutarate)-L-cysteinylglycine  (cytoplasm)
   Genes: NIT2 [W0TE45_KLUMD]

287. Deaminated glutathione amidase (dGSH amidase) (EC 3.5.1.-) (Nitrilase homolog 1)
   H2O + N-(4-oxoglutarate)-L-cysteinylglycine -> 2-oxoglutarate + L-cysteinylglycine  (cytoplasm)
   Genes: NIT2 [W0TE45_KLUMD]

288. Monoamide of a dicarboxylic acid amidohydrolase (reversible), EC 3.5.1.3
   2-oxoglutarate + ammonium -> H2O + 2-Oxoglutaramate  (cytoplasm)
   Genes: NIT3 [YLR351C]

289. Monoamide of a dicarboxylic acid amidohydrolase, EC 3.5.1.3
   H2O + 2-Oxoglutaramate -> 2-oxoglutarate + ammonium  (cytoplasm)
   Genes: NIT3 [YLR351C]

290. 2-aminobutanoate:2-oxoglutarate aminotransferase (reversible), EC 2.6.1.42
   2-oxoglutarate + 2-aminobutanoate -> 2-oxobutanoate + L-glutamate  (cytoplasm)

291. 2-keto-4-methylthiobutyrate transamination (arm)
   4-methylthio-2-oxobutanoate + L-glutamate -> pmet_r_0026  (cytoplasm)
   Genes: BAT1 [W0T5N8_KLUMD] or BAT2 [YJR148W] or ARO8 [W0T517_KLUMD] or ARO9 [W0THV6_KLUMD]

292. 2-keto-4-methylthiobutyrate transamination (No1)
   pmet_r_0026 + 2.584e-07 prot_W0T5N8 -> 2-oxoglutarate + L-methionine  (cytoplasm)
   Genes: BAT1 [W0T5N8_KLUMD]

293. phosphoglycerate dehydrogenase (reversible), EC 1.1.1.95
   2-oxoglutarate + H+ + NADH -> NAD + 2-hydroxyglutarate  (cytoplasm)

294. seed:rxn00681
   2-hydroxyglutarate -> glyoxylate + 3 H+ + propionyl-CoA  (cytoplasm)

295. propionyl-CoA transport
   ATP [cytoplasm] + H2O [cytoplasm] + propionyl-CoA [cytoplasm] -> ADP [mitochondrion] + H+ [mitochondrion] + phosphate [mitochondrion] + propionyl-CoA [mitochondrion]

296. 2-Hydroxyglutarate:(acceptor) 2-oxidoreductase, EC 1.1.99.2
   FAD + H+ + 2-hydroxyglutarate -> 2-oxoglutarate + FADH2  (cytoplasm)
   Genes: W0TCG2_KLUMD

297. 2-Hydroxyglutarate:(acceptor) 2-oxidoreductase (reversible), EC 1.1.99.2
   2-oxoglutarate + FADH2 -> FAD + H+ + 2-hydroxyglutarate  (cytoplasm)
   Genes: W0TCG2_KLUMD

298. 2-keto-4-methylthiobutyrate transamination (No2)
   pmet_r_0026 + 2.584e-07 prot_W0T517 -> 2-oxoglutarate + L-methionine  (cytoplasm)
   Genes: ARO8 [W0T517_KLUMD]

299. 2-keto-4-methylthiobutyrate transamination (No3)
   pmet_r_0026 + 2.584e-07 prot_W0THV6 -> 2-oxoglutarate + L-methionine  (cytoplasm)
   Genes: ARO9 [W0THV6_KLUMD]

300. L-cysteinylglycine transport
   H+ [cytoplasm] + L-cysteinylglycine [cytoplasm] -> H+ [mitochondrion] + L-cysteinylglycine [mitochondrion]

301. Deaminated glutathione amidase (dGSH amidase) (EC 3.5.1.-) (Nitrilase homolog 1) (reversible)
   2-oxoglutarate + L-cysteinylglycine -> H2O + N-(4-oxoglutarate)-L-cysteinylglycine  (mitochondrion)
   Genes: NIT2 [W0TE45_KLUMD]

302. Deaminated glutathione amidase (dGSH amidase) (EC 3.5.1.-) (Nitrilase homolog 1)
   H2O + N-(4-oxoglutarate)-L-cysteinylglycine -> 2-oxoglutarate + L-cysteinylglycine  (mitochondrion)
   Genes: NIT2 [W0TE45_KLUMD]

303. L-cysteinylglycine transport (reversible)
   H+ [mitochondrion] + L-cysteinylglycine [mitochondrion] -> H+ [cytoplasm] + L-cysteinylglycine [cytoplasm]

304. 3-Oxopropanoate:NAD+ oxidoreductase (decarboxylating, CoA-acetylating), EC 1.2.1.-, 1.2.1.18, 1.2.1.27
   coenzyme A + NAD + 3-oxopropanoate -> acetyl-CoA + carbon dioxide + NADH  (cytoplasm)

305. 3-oxopropanoate carboxy-lyase, EC 4.1.1.-, 4.2.1.155
   H+ + 3-oxopropanoate -> acetaldehyde + carbon dioxide  (cytoplasm)

306. glycine transport (reversible)
   H+ [cytoplasm] + L-glycine [cytoplasm] -> H+ [extracellular] + L-glycine [extracellular]
   Genes: AGP1 [YCL025C] or GAP1 [YKR039W] or TAT2 [YOL020W] or PUT4 [W0TD04_KLUMD] or DIP5 [W0TDE1_KLUMD]

307. glycine transport
   H+ [extracellular] + L-glycine [extracellular] -> H+ [cytoplasm] + L-glycine [cytoplasm]
   Genes: AGP1 [YCL025C] or GAP1 [YKR039W] or TAT2 [YOL020W] or PUT4 [W0TD04_KLUMD] or DIP5 [W0TDE1_KLUMD]

308. Cys-Gly metallodipeptidase DUG1 (EC 3.4.13.-) (Deficient in utilization of glutathione protein 1) (GSH degradosomal complex subunit DUG1) (reversible)
   L-glycine + S-Substituted L-cysteine -> H2O + R-S-Cysteinylglycine  (cytoplasm)
   Genes: DUG1 [W0T9A7_KLUMD]

309. Cys-Gly metallodipeptidase DUG1 (EC 3.4.13.-) (Deficient in utilization of glutathione protein 1) (GSH degradosomal complex subunit DUG1)
   H2O + R-S-Cysteinylglycine -> L-glycine + S-Substituted L-cysteine  (cytoplasm)
   Genes: DUG1 [W0T9A7_KLUMD]

310. Thiamine thiazole synthase (Thiazole biosynthetic enzyme) (No1)
   L-glycine + NAD + Sulfur donor + 9.5785e-05 prot_W0TEV6 -> 3 H2O + nicotinamide + ADP-5-ethyl-4-methylthiazole-2-carboxylate  (cytoplasm)
   Genes: THI4 [W0TEV6_KLUMD]

311. nicotinamide diffusion
   nicotinamide [cytoplasm] -> nicotinamide [nucleus]

312. nicotinamide diffusion (reversible)
   nicotinamide [nucleus] -> nicotinamide [cytoplasm]

313. nicotinamide N-methyltransferase (No1)
   nicotinamide + S-adenosyl-L-methionine + 3.9683e-05 prot_W0T2P1 -> 1-methylnicotinamide + S-adenosyl-L-homocysteine  (cytoplasm)
   Genes: NNT1 [W0T2P1_KLUMD]

314. S-adenosyl-L-homocysteine transport
   S-adenosyl-L-homocysteine [cytoplasm] -> S-adenosyl-L-homocysteine [mitochondrion]

315. S-adenosyl-L-homocysteine transport (reversible)
   S-adenosyl-L-homocysteine [mitochondrion] -> S-adenosyl-L-homocysteine [cytoplasm]

316. S-adenosyl-L-homocysteine transport, cytoplasm-ER membrane
   S-adenosyl-L-homocysteine [cytoplasm] -> S-adenosyl-L-homocysteine [endoplasmic reticulum membrane]

317. S-adenosyl-L-homocysteine transport, cytoplasm-ER membrane (reversible)
   S-adenosyl-L-homocysteine [endoplasmic reticulum membrane] -> S-adenosyl-L-homocysteine [cytoplasm]

318. S-adenosyl-L-methionine:carnosine N-methyltransferase (reversible), EC 2.1.1.22
   H+ + S-adenosyl-L-homocysteine + anserine -> S-adenosyl-L-methionine + carnosine  (cytoplasm)
   Genes: YNL092W [W0TFV7_KLUMD]

319. 3-isopropylmalate 3-methyltransferase, EC 2.1.1.145
   (2R,3S)-3-isopropylmalate + S-adenosyl-L-methionine -> 3-hydroxy-2-isopropyl-4-methoxy-4-oxobutanoate + S-adenosyl-L-homocysteine  (cytoplasm)
   Genes: TMT1 [W0T836_KLUMD]

320. S-Adenosyl-L-methionine:protein-C-terminal-S-farnesyl-L-cysteine O-methyltransferase (reversible) (No1)
   S-adenosyl-L-homocysteine + Protein C-terminal S-farnesyl-L-cysteine methyl ester + 0.00022222 prot_W0T8J9 -> S-adenosyl-L-methionine + Protein C-terminal S-farnesyl-L-cysteine  (cytoplasm)
   Genes: STE14 [W0T8J9_KLUMD]

321. diphthine synthase, EC 2.1.1.314
   2-(3-amino-3-carboxypropyl)-L-histidine + S-adenosyl-L-methionine -> 2-[3-carboxy-3-(methylammonio)propyl]-L-histidine + H+ + S-adenosyl-L-homocysteine  (cytoplasm)
   Genes: DPH5 [W0TE02_KLUMD]

322. hnRNP arginine N-methyltransferase, EC 2.1.1.-
   L-histidine + S-adenosyl-L-methionine -> H+ + N(pros)-methyl-L-histidine + S-adenosyl-L-homocysteine  (cytoplasm)
   Genes: HMT1 [W0TCZ8_KLUMD]

323. trans-aconitate 3-methyltransferase, EC 2.1.1.145
   S-adenosyl-L-methionine + trans-aconitate -> (2E)-3-(methoxycarbonyl)pent-2-enedioic acid + S-adenosyl-L-homocysteine  (cytoplasm)
   Genes: TMT1 [W0T836_KLUMD]

324. S-adenosyl-L-methionine transport
   S-adenosyl-L-methionine [cytoplasm] -> S-adenosyl-L-methionine [mitochondrion]
   Genes: PET8 [W0T7B9_KLUMD]

325. S-adenosyl-L-methionine transport (reversible)
   S-adenosyl-L-methionine [mitochondrion] -> S-adenosyl-L-methionine [cytoplasm]
   Genes: PET8 [W0T7B9_KLUMD]

326. cholestenol delta-isomerase, lumped reaction
   oxygen + S-adenosyl-L-methionine + zymosterol -> ergosta-5,7,22,24(28)-tetraen-3beta-ol + H+ + 2 H2O + S-adenosyl-L-homocysteine  (cytoplasm)

327. ergosta-5,6,22,24,(28)-tetraen-3beta-ol transport
   ergosta-5,7,22,24(28)-tetraen-3beta-ol [cytoplasm] -> ergosta-5,7,22,24(28)-tetraen-3beta-ol [endoplasmic reticulum]

328. ergosta-5,6,22,24,(28)-tetraen-3beta-ol transport (reversible)
   ergosta-5,7,22,24(28)-tetraen-3beta-ol [endoplasmic reticulum] -> ergosta-5,7,22,24(28)-tetraen-3beta-ol [cytoplasm]

329. ergosta-5,7,22,24(28)-tetraen-3beta-ol transport (reversible)
   ergosta-5,7,22,24(28)-tetraen-3beta-ol [cytoplasm] -> ergosta-5,7,22,24(28)-tetraen-3beta-ol [extracellular]

330. ergosta-5,7,22,24(28)-tetraen-3beta-ol transport
   ergosta-5,7,22,24(28)-tetraen-3beta-ol [extracellular] -> ergosta-5,7,22,24(28)-tetraen-3beta-ol [cytoplasm]

331. S-adenosyl-L-methionine transport, cytoplasm-ER membrane
   S-adenosyl-L-methionine [cytoplasm] -> S-adenosyl-L-methionine [endoplasmic reticulum membrane]

332. S-adenosyl-L-methionine transport, cytoplasm-ER membrane (reversible)
   S-adenosyl-L-methionine [endoplasmic reticulum membrane] -> S-adenosyl-L-methionine [cytoplasm]

333. S-adenosyl-L-methionine:carnosine N-methyltransferase, EC 2.1.1.22
   S-adenosyl-L-methionine + carnosine -> H+ + S-adenosyl-L-homocysteine + anserine  (cytoplasm)
   Genes: YNL092W [W0TFV7_KLUMD]

334. S-adenosyl-L-methionine transport
   S-adenosyl-L-methionine [cytoplasm] -> S-adenosyl-L-methionine [nucleus]

335. S-adenosyl-L-methionine transport (reversible)
   S-adenosyl-L-methionine [nucleus] -> S-adenosyl-L-methionine [cytoplasm]

336. S-Adenosyl-L-methionine:protein-C-terminal-S-farnesyl-L-cysteine O-methyltransferase (No1)
   S-adenosyl-L-methionine + Protein C-terminal S-farnesyl-L-cysteine + 0.00022222 prot_W0T8J9 -> S-adenosyl-L-homocysteine + Protein C-terminal S-farnesyl-L-cysteine methyl ester  (cytoplasm)
   Genes: STE14 [W0T8J9_KLUMD]

337. S-Adenosyl-L-methionine:histone-L-lysine N6-methyltransferase (arm)
   S-adenosyl-L-methionine + L-lysine-[histone] -> pmet_r_4193  (nucleus)
   Genes: SET1 [W0THF2_KLUMD] or DOT1 [W0TAE4_KLUMD] or SET2 [W0T3M6_KLUMD]

338. S-Adenosyl-L-methionine:histone-L-lysine N6-methyltransferase (No1)
   pmet_r_4193 [nucleus] + 0.0073099 prot_W0THF2 [cytoplasm] -> H+ [nucleus] + S-adenosyl-L-homocysteine [nucleus] + N6-methyl-L-lysine-[histone] [nucleus]
   Genes: SET1 [W0THF2_KLUMD]

339. S-Adenosyl-L-methionine:histone-L-lysine N6-methyltransferase (reversible) (arm)
   H+ + S-adenosyl-L-homocysteine + N6-methyl-L-lysine-[histone] -> pmet_r_4193_REV  (nucleus)
   Genes: SET1 [W0THF2_KLUMD] or DOT1 [W0TAE4_KLUMD] or SET2 [W0T3M6_KLUMD]

340. S-Adenosyl-L-methionine:histone-L-lysine N6-methyltransferase (reversible) (No1)
   0.0073099 prot_W0THF2 [cytoplasm] + pmet_r_4193_REV [nucleus] -> S-adenosyl-L-methionine [nucleus] + L-lysine-[histone] [nucleus]
   Genes: SET1 [W0THF2_KLUMD]

341. S-Adenosyl-L-methionine:histone-L-lysine N6-methyltransferase (reversible) (No2)
   0.0073099 prot_W0TAE4 [cytoplasm] + pmet_r_4193_REV [nucleus] -> S-adenosyl-L-methionine [nucleus] + L-lysine-[histone] [nucleus]
   Genes: DOT1 [W0TAE4_KLUMD]

342. S-Adenosyl-L-methionine:histone-L-lysine N6-methyltransferase (reversible) (No3)
   0.0073099 prot_W0T3M6 [cytoplasm] + pmet_r_4193_REV [nucleus] -> S-adenosyl-L-methionine [nucleus] + L-lysine-[histone] [nucleus]
   Genes: SET2 [W0T3M6_KLUMD]

343. S-Adenosyl-L-methionine:histone-L-lysine N6-methyltransferase (No2)
   pmet_r_4193 [nucleus] + 0.0073099 prot_W0TAE4 [cytoplasm] -> H+ [nucleus] + S-adenosyl-L-homocysteine [nucleus] + N6-methyl-L-lysine-[histone] [nucleus]
   Genes: DOT1 [W0TAE4_KLUMD]

344. S-Adenosyl-L-methionine:histone-L-lysine N6-methyltransferase (No3)
   pmet_r_4193 [nucleus] + 0.0073099 prot_W0T3M6 [cytoplasm] -> H+ [nucleus] + S-adenosyl-L-homocysteine [nucleus] + N6-methyl-L-lysine-[histone] [nucleus]
   Genes: SET2 [W0T3M6_KLUMD]

345. protein N6-(octanoyl)lysine:sulfur sulfurtransferase (No1)
   2 S-adenosyl-L-methionine [mitochondrion] + Protein N6-(octanoyl)lysine [mitochondrion] + 2 Sulfur donor [mitochondrion] + 5.2312e-08 prot_W0TB75 [cytoplasm] -> 2 L-methionine [mitochondrion] + Protein N6-(lipoyl)lysine [mitochondrion] + 2 5'-Deoxyadenosine [mitochondrion]
   Genes: LIP5 [W0TB75_KLUMD]

346. methionine transport
   L-methionine [mitochondrion] -> L-methionine [cytoplasm]
   Genes: GNP1 [W0TF03_KLUMD]

347. protein N6-(octanoyl)lysine:sulfur sulfurtransferase (reversible) (No1)
   2 L-methionine [mitochondrion] + Protein N6-(lipoyl)lysine [mitochondrion] + 2 5'-Deoxyadenosine [mitochondrion] + 5.2312e-08 prot_W0TB75 [cytoplasm] -> 2 S-adenosyl-L-methionine [mitochondrion] + Protein N6-(octanoyl)lysine [mitochondrion] + 2 Sulfur donor [mitochondrion]
   Genes: LIP5 [W0TB75_KLUMD]

348. octanoyl-[acp]:sulfur sulfurtransferase (No1)
   octanoyl-ACP [mitochondrion] + 2 S-adenosyl-L-methionine [mitochondrion] + 2 Sulfur donor [mitochondrion] + 5.2312e-08 prot_W0TB75 [cytoplasm] -> 2 L-methionine [mitochondrion] + Lipoyl-[acp] [mitochondrion] + 2 5'-Deoxyadenosine [mitochondrion]
   Genes: LIP5 [W0TB75_KLUMD]

349. octanoyl-[acp]:sulfur sulfurtransferase (reversible) (No1)
   2 L-methionine [mitochondrion] + Lipoyl-[acp] [mitochondrion] + 2 5'-Deoxyadenosine [mitochondrion] + 5.2312e-08 prot_W0TB75 [cytoplasm] -> octanoyl-ACP [mitochondrion] + 2 S-adenosyl-L-methionine [mitochondrion] + 2 Sulfur donor [mitochondrion]
   Genes: LIP5 [W0TB75_KLUMD]

350. octanoyl-[acp]:protein N6-octanoyltransferase, EC 2.3.1.181
   octanoyl-ACP + Apoprotein -> ACP1 + Protein N6-(octanoyl)lysine  (mitochondrion)
   Genes: LIP2 [W0TCT3_KLUMD]

351. octanoyl-[acp]:protein N6-octanoyltransferase (reversible), EC 2.3.1.181
   ACP1 + Protein N6-(octanoyl)lysine -> octanoyl-ACP + Apoprotein  (mitochondrion)
   Genes: LIP2 [W0TCT3_KLUMD]

352. lipoyl-[acp]:protein N6-lipoyltransferase, EC 2.3.1.181
   Apoprotein + Lipoyl-[acp] -> ACP1 + Protein N6-(lipoyl)lysine  (mitochondrion)
   Genes: LIP2 [W0TCT3_KLUMD]

353. lipoyl-[acp]:protein N6-lipoyltransferase (reversible), EC 2.3.1.181
   ACP1 + Protein N6-(lipoyl)lysine -> Apoprotein + Lipoyl-[acp]  (mitochondrion)
   Genes: LIP2 [W0TCT3_KLUMD]

354. Thiamine thiazole synthase (Thiazole biosynthetic enzyme) (reversible) (No1)
   3 H2O + nicotinamide + ADP-5-ethyl-4-methylthiazole-2-carboxylate + 0.013889 prot_W0TEV6 -> L-glycine + NAD + Sulfur donor  (cytoplasm)
   Genes: THI4 [W0TEV6_KLUMD]

355. D-aminoacyl-tRNA deacylase (DTD) (EC 3.1.1.96) (D-tyrosyl-tRNA(Tyr) deacylase) (Gly-tRNA(Ala) deacylase) (EC 3.1.1.-) (reversible) (No1)
   L-glycine + tRNA(Ala) + 9.2593e-07 prot_W0TAQ7 -> H2O + Glycyl-tRNA(Ala)  (cytoplasm)
   Genes: DTD1 [W0TAQ7_KLUMD]

356. D-aminoacyl-tRNA deacylase (DTD) (EC 3.1.1.96) (D-tyrosyl-tRNA(Tyr) deacylase) (Gly-tRNA(Ala) deacylase) (EC 3.1.1.-) (No1)
   H2O + Glycyl-tRNA(Ala) + 9.2593e-07 prot_W0TAQ7 -> L-glycine + tRNA(Ala)  (cytoplasm)
   Genes: DTD1 [W0TAQ7_KLUMD]

357. MNXR97026, EC 3.6.3.21
   ATP [cytoplasm] + H2O [cytoplasm] + L-cysteine [extracellular] -> ADP [cytoplasm] + H+ [cytoplasm] + L-cysteine [cytoplasm] + phosphate [cytoplasm]
   Genes: STE6 [W0TB82_KLUMD]

358. Acetylcysteine transport via proton symport (reversible)
   H+ [cytoplasm] + N-acetyl-L-cysteine [cytoplasm] -> H+ [extracellular] + N-acetyl-L-cysteine [extracellular]

359. Acetylcysteine transport via proton symport
   H+ [extracellular] + N-acetyl-L-cysteine [extracellular] -> H+ [cytoplasm] + N-acetyl-L-cysteine [cytoplasm]

360. (R)-2,3-Dihydroxy-3-methylbutanoate:NADP+ oxidoreductase (isomerizing), EC 1.1.1.86
   NADP(+) + (R)-2,3-dihydroxy-3-methylbutanoate -> H+ + NADPH + 3-hydroxy-3-methyl-2-oxobutanoate  (cytoplasm)

361. (R)-2,3-Dihydroxy-3-methylbutanoate:NADP+ oxidoreductase (isomerizing) (reversible), EC 1.1.1.86
   H+ + NADPH + 3-hydroxy-3-methyl-2-oxobutanoate -> NADP(+) + (R)-2,3-dihydroxy-3-methylbutanoate  (cytoplasm)

362. (R)-2,3-dihydroxy-3-methylbutanoate:NADP+ oxidoreductase (isomerizing), EC 1.1.1.383, 1.1.1.86
   NADP(+) + (R)-2,3-dihydroxy-3-methylbutanoate -> H+ + NADPH + (2S)-2-acetolactate  (cytoplasm)

363. (2E,6E)-farnesoate,[reduced DPH---hemoprotein reductase]:oxygen oxidoreductase, EC 1.14.13.203
   H2O + NADP(+) + juvenile hormone III carboxylate -> H+ + NADPH + oxygen + Farnesoic acid  (cytoplasm)

364. farnesal:NAD+ oxidoreductase (reversible), EC 1.2.1.3
   H+ + NADH + Farnesoic acid -> H2O + NAD + 2-trans,6-trans-Farnesal  (cytoplasm)
   Genes: HFD1 [W0T710_KLUMD]

365. farnesal:NAD+ oxidoreductase, EC 1.2.1.3
   H2O + NAD + 2-trans,6-trans-Farnesal -> H+ + NADH + Farnesoic acid  (cytoplasm)
   Genes: HFD1 [W0T710_KLUMD]

366. NADPH2:quinone oxidoreductase (reversible), EC 1.6.5.5
   NADP(+) + 2 1,4-benzosemiquinone -> H+ + NADPH + 2 quinone  (cytoplasm)
   Genes: ZTA1 [W0T7R5_KLUMD]

367. NADPH2:quinone oxidoreductase, EC 1.6.5.5
   H+ + NADPH + 2 quinone -> NADP(+) + 2 1,4-benzosemiquinone  (cytoplasm)
   Genes: ZTA1 [W0T7R5_KLUMD]

368. Fe(II):NADP+ oxidoreductase (reversible), EC 1.16.1.7
   H+ [cytoplasm] + 2 iron(2+) [cytoplasm] + NADP(+) [cytoplasm] -> NADPH [cytoplasm] + 2 iron(3+) [extracellular]
   Genes: FRE8 [W0TEZ1_KLUMD] or FRE2 [YKL220C] or FRE1 [W0TGA3_KLUMD] or FRE4 [W0TFX3_KLUMD] or FRE3 [YOR381W]

369. Fe(II):NADP+ oxidoreductase, EC 1.16.1.7
   NADPH [cytoplasm] + 2 iron(3+) [extracellular] -> H+ [cytoplasm] + 2 iron(2+) [cytoplasm] + NADP(+) [cytoplasm]
   Genes: FRE8 [W0TEZ1_KLUMD] or FRE2 [YKL220C] or FRE1 [W0TGA3_KLUMD] or FRE4 [W0TFX3_KLUMD] or FRE3 [YOR381W]

370. iron (II) transport
   iron(2+) [cytoplasm] -> iron(2+) [mitochondrion]
   Genes: MRS3 [W0TCI8_KLUMD] or MRS4 [YKR052C]

371. Fe(II):oxygen oxidoreductase; Fe2+:oxygen oxidoreductase, EC 1.16.3.1
   4 H+ + 4 iron(2+) + oxygen -> 2 H2O + 4 iron(3+)  (mitochondrion)
   Genes: YFH1 [W0TGE0_KLUMD]

372. Fe(II):oxygen oxidoreductase; Fe2+:oxygen oxidoreductase (reversible), EC 1.16.3.1
   2 H2O + 4 iron(3+) -> 4 H+ + 4 iron(2+) + oxygen  (mitochondrion)
   Genes: YFH1 [W0TGE0_KLUMD]

373. Fe(II):NADP+ oxidoreductase (reversible), EC 1.16.1.7
   H+ [cytoplasm] + 2 iron(2+) [cytoplasm] + NADP(+) [cytoplasm] -> NADPH [cytoplasm] + 2 iron(3+) [vacuole]
   Genes: FRE6 [W0TI32_KLUMD]

374. Fe(II):NADP+ oxidoreductase, EC 1.16.1.7
   NADPH [cytoplasm] + 2 iron(3+) [vacuole] -> H+ [cytoplasm] + 2 iron(2+) [cytoplasm] + NADP(+) [cytoplasm]
   Genes: FRE6 [W0TI32_KLUMD]

375. Xylitol:NADP+ 4-oxidoreductase (L-xylulose-forming) (reversible), EC 1.1.1.10
   NADP(+) + xylitol -> H+ + NADPH + L-xylulose  (cytoplasm)

376. Xylitol:NADP+ 4-oxidoreductase (L-xylulose-forming), EC 1.1.1.10
   H+ + NADPH + L-xylulose -> NADP(+) + xylitol  (cytoplasm)

377. D-glucitol:DP+ oxidoreductase (reversible), EC 1.1.1.289
   D-glucitol + NADP(+) -> H+ + L-sorbose + NADPH  (cytoplasm)
   Genes: W0T431_KLUMD or W0T4T2_KLUMD

378. D-glucitol:DP+ oxidoreductase, EC 1.1.1.289
   H+ + L-sorbose + NADPH -> D-glucitol + NADP(+)  (cytoplasm)
   Genes: W0T431_KLUMD or W0T4T2_KLUMD

379. D-sorbitol transport (reversible)
   D-glucitol [cytoplasm] -> D-glucitol [extracellular]
   Genes: HXT15 [YDL245C] or HXT13 [YEL069C] or HXT16 [YJR158W] or HXT17 [YNR072W]

380. D-sorbitol transport
   D-glucitol [extracellular] -> D-glucitol [cytoplasm]
   Genes: HXT15 [YDL245C] or HXT13 [YEL069C] or HXT16 [YJR158W] or HXT17 [YNR072W]

381. L-sorbose transport (reversible)
   L-sorbose [cytoplasm] -> L-sorbose [extracellular]
   Genes: HXT15 [YDL245C] or HXT7 [YDR342C] or HXT6 [YDR343C] or HXT3 [YDR345C] or HXT13 [YEL069C] or HXT10 [YFL011W] or HXT4 [YHR092C] or HXT1 [YHR094C] or HXT5 [W0TFY3_KLUMD] or HXT8 [YJL214W] or HXT9 [YJL219W] or HXT16 [YJR158W] or HXT2 [YMR011W] or HXT17 [YNR072W] or HXT11 [YOL156W]

382. L-sorbose transport
   L-sorbose [extracellular] -> L-sorbose [cytoplasm]
   Genes: HXT15 [YDL245C] or HXT7 [YDR342C] or HXT6 [YDR343C] or HXT3 [YDR345C] or HXT13 [YEL069C] or HXT10 [YFL011W] or HXT4 [YHR092C] or HXT1 [YHR094C] or HXT5 [W0TFY3_KLUMD] or HXT8 [YJL214W] or HXT9 [YJL219W] or HXT16 [YJR158W] or HXT2 [YMR011W] or HXT17 [YNR072W] or HXT11 [YOL156W]

383. D-Iditol:NAD+ 2-oxidoreductase (reversible), EC 1.1.1.14
   H+ + L-sorbose + NADH -> NAD + L-iditol  (cytoplasm)
   Genes: SOR2 [YDL246C]

384. D-Iditol:NAD+ 2-oxidoreductase, EC 1.1.1.14
   NAD + L-iditol -> H+ + L-sorbose + NADH  (cytoplasm)
   Genes: SOR2 [YDL246C]

385. xylitol transport (reversible)
   xylitol [cytoplasm] -> xylitol [extracellular]
   Genes: HXT15 [YDL245C] or FPS1 [W0TGF1_KLUMD]

386. xylitol transport
   xylitol [extracellular] -> xylitol [cytoplasm]
   Genes: HXT15 [YDL245C] or FPS1 [W0TGF1_KLUMD]

387. pyridoxine symport (reversible)
   H+ [cytoplasm] + pyridoxine [cytoplasm] -> H+ [extracellular] + pyridoxine [extracellular]
   Genes: TPN1 [W0T7C5_KLUMD]

388. pyridoxine symport
   H+ [extracellular] + pyridoxine [extracellular] -> H+ [cytoplasm] + pyridoxine [cytoplasm]
   Genes: TPN1 [W0T7C5_KLUMD]

389. Ala-Leu transport via proton symport (cytosol to vacuole) (reversible)
   H+ [vacuole] + Ala-Leu [vacuole] -> H+ [cytoplasm] + Ala-Leu [cytoplasm]

390. Ala-Leu transport via proton symport (cytosol to vacuole)
   H+ [cytoplasm] + Ala-Leu [cytoplasm] -> H+ [vacuole] + Ala-Leu [vacuole]

391. Ala-Leu transport via proton symport (extracellular to cytosol) (reversible)
   H+ [cytoplasm] + Ala-Leu [cytoplasm] -> H+ [extracellular] + Ala-Leu [extracellular]
   Genes: DAL5 [W0TEB3_KLUMD] or PTR2 [W0TJ94_KLUMD]

392. Ala-Leu transport via proton symport (extracellular to cytosol)
   H+ [extracellular] + Ala-Leu [extracellular] -> H+ [cytoplasm] + Ala-Leu [cytoplasm]
   Genes: DAL5 [W0TEB3_KLUMD] or PTR2 [W0TJ94_KLUMD]

393. L-alanylglycine transport via proton antiport (reversible)
   H+ [vacuole] + Ala-Gly [vacuole] -> H+ [cytoplasm] + Ala-Gly [cytoplasm]

394. L-alanylglycine transport via proton antiport
   H+ [cytoplasm] + Ala-Gly [cytoplasm] -> H+ [vacuole] + Ala-Gly [vacuole]

395. L-alanylglycine transport via proton antiport (reversible)
   H+ [cytoplasm] + Ala-Gly [cytoplasm] -> H+ [extracellular] + Ala-Gly [extracellular]
   Genes: DAL5 [W0TEB3_KLUMD] or PTR2 [W0TJ94_KLUMD]

396. L-alanylglycine transport via proton antiport
   H+ [extracellular] + Ala-Gly [extracellular] -> H+ [cytoplasm] + Ala-Gly [cytoplasm]
   Genes: DAL5 [W0TEB3_KLUMD] or PTR2 [W0TJ94_KLUMD]

397. L-cysteine:sulfur-acceptor sulfurtransferase (reversible), EC 2.8.1.7
   L-alanine + (sulfur carrier)-SH -> (sulfur carrier)-H + L-cysteine  (mitochondrion)
   Genes: NFS1 [W0T5Q3_KLUMD]

398. 3-Oxalomalate transport via proton symport (reversible)
   H+ [cytoplasm] + 3-oxalomalate(3-) [cytoplasm] -> H+ [extracellular] + 3-oxalomalate(3-) [extracellular]

399. 3-Oxalomalate transport via proton symport
   H+ [extracellular] + 3-oxalomalate(3-) [extracellular] -> H+ [cytoplasm] + 3-oxalomalate(3-) [cytoplasm]

400. citrate hydroxymutase (No1)
   citrate [mitochondrion] + 5.2411e-05 prot_W0T7K6 [cytoplasm] -> isocitrate [mitochondrion]
   Genes: ACO2 [W0T7K6_KLUMD]

401. citrate hydroxymutase (reversible) (No1)
   isocitrate [mitochondrion] + 0.00025253 prot_W0T7K6 [cytoplasm] -> citrate [mitochondrion]
   Genes: ACO2 [W0T7K6_KLUMD]

402. citrate transport (reversible)
   citrate [cytoplasm] -> citrate [extracellular]

403. citrate transport
   citrate [extracellular] -> citrate [cytoplasm]

404. Phosphoenolpyruvate transport in via proton symport (reversible)
   H+ [cytoplasm] + phosphoenolpyruvate [cytoplasm] -> H+ [extracellular] + phosphoenolpyruvate [extracellular]

405. Phosphoenolpyruvate transport in via proton symport
   H+ [extracellular] + phosphoenolpyruvate [extracellular] -> H+ [cytoplasm] + phosphoenolpyruvate [cytoplasm]

406. L-glutamine transport
   H+ [vacuole] + L-glutamine [cytoplasm] -> H+ [cytoplasm] + L-glutamine [vacuole]
   Genes: AVT1 [W0TAK7_KLUMD]

407. L-glutamine transport
   L-glutamine [cytoplasm] -> L-glutamine [nucleus]

408. L-glutamine transport (reversible)
   L-glutamine [nucleus] -> L-glutamine [cytoplasm]

409. L-glutamine transport
   L-glutamine [cytoplasm] -> L-glutamine [mitochondrion]

410. L-glutamine transport (reversible)
   L-glutamine [mitochondrion] -> L-glutamine [cytoplasm]

411. L-glutamine transport (reversible)
   H+ [cytoplasm] + L-glutamine [cytoplasm] -> H+ [extracellular] + L-glutamine [extracellular]
   Genes: AGP1 [YCL025C] or GNP1 [W0TF03_KLUMD] or GAP1 [YKR039W] or DIP5 [W0TDE1_KLUMD]

412. L-glutamine transport
   H+ [extracellular] + L-glutamine [extracellular] -> H+ [cytoplasm] + L-glutamine [cytoplasm]
   Genes: AGP1 [YCL025C] or GNP1 [W0TF03_KLUMD] or GAP1 [YKR039W] or DIP5 [W0TDE1_KLUMD]

413. Glutamyl-tRNA(Gln) amidotransferase subunit B, mitochondrial (Glu-AdT subunit B) (EC 6.3.5.-) (Cytochrome c oxidase assembly factor PET112) (No1)
   ATP [mitochondrion] + H2O [mitochondrion] + L-glutamyl-tRNA(Gln) [mitochondrion] + L-glutamine [mitochondrion] + 4.3403e-05 prot_W0TIM9 [cytoplasm] -> ADP [mitochondrion] + 2 H+ [mitochondrion] + L-glutamate [mitochondrion] + phosphate [mitochondrion] + Gln-tRNA(Gln) [mitochondrion]
   Genes: PET112 [W0TIM9_KLUMD]

414. "uracil hydro-lyase (adding D-ribose 5-phosphate;pseudouridine-5'-phosphate-forming)", EC 4.2.1.70
   uracil + aldehydo-D-ribose 5-phosphate -> H2O + pseudouridine 5'-phosphate  (cytoplasm)
   Genes: W0TAT5_KLUMD

415. yUMP synthetase (reversible), EC 5.4.99.-, 5.4.99.25, 5.4.99.44, 5.4.99.45
   H2O + pseudouridine 5'-phosphate -> ribose-5-phosphate + uracil  (cytoplasm)
   Genes: DEG1 [W0THM4_KLUMD] or PUS4 [W0TGP6_KLUMD] or PUS1 [W0TCN4_KLUMD]

416. yUMP synthetase, EC 5.4.99.-, 5.4.99.25, 5.4.99.44, 5.4.99.45
   ribose-5-phosphate + uracil -> H2O + pseudouridine 5'-phosphate  (cytoplasm)
   Genes: DEG1 [W0THM4_KLUMD] or PUS4 [W0TGP6_KLUMD] or PUS1 [W0TCN4_KLUMD]

417. "uracil hydro-lyase (adding D-ribose 5-phosphate;pseudouridine-5'-phosphate-forming)" (reversible), EC 4.2.1.70
   H2O + pseudouridine 5'-phosphate -> uracil + aldehydo-D-ribose 5-phosphate  (cytoplasm)
   Genes: W0TAT5_KLUMD

418. pyrimidine-nucleoside phosphorylase (uracil) (reversible)
   alpha-D-ribose 1-phosphate(2-) + uracil -> phosphate + uridine  (cytoplasm)

419. pyrimidine-nucleoside phosphorylase (uracil)
   phosphate + uridine -> alpha-D-ribose 1-phosphate(2-) + uracil  (cytoplasm)

420. formate transport (reversible)
   fumarate [cytoplasm] -> fumarate [extracellular]

421. formate transport
   fumarate [extracellular] -> fumarate [cytoplasm]

422. fumarate reductase (reversible), EC 1.3.1.6
   FAD + succinate -> FADH2 + fumarate  (mitochondrion)
   Genes: FRD1 [YEL047C]

423. fumarate reductase, EC 1.3.1.6
   FADH2 + fumarate -> FAD + succinate  (mitochondrion)
   Genes: FRD1 [YEL047C]

424. succinate:NAD+ oxidoreductase (No1)
   NAD [mitochondrion] + succinate [mitochondrion] + 4.2215e-07 prot_W0TBT9 [cytoplasm] -> fumarate [mitochondrion] + H+ [mitochondrion] + NADH [mitochondrion]
   Genes: OSM1 [W0TBT9_KLUMD]

425. succinate:NAD+ oxidoreductase (reversible) (No1)
   fumarate [mitochondrion] + H+ [mitochondrion] + NADH [mitochondrion] + 4.2215e-07 prot_W0TBT9 [cytoplasm] -> NAD [mitochondrion] + succinate [mitochondrion]
   Genes: OSM1 [W0TBT9_KLUMD]

426. 2-aminobutyrate transport (reversible)
   H+ [cytoplasm] + 2-aminobutanoate [cytoplasm] -> H+ [extracellular] + 2-aminobutanoate [extracellular]

427. 2-aminobutyrate transport
   H+ [extracellular] + 2-aminobutanoate [extracellular] -> H+ [cytoplasm] + 2-aminobutanoate [cytoplasm]

428. 4-hydroxybenzoate formation
   4-hydroxybenzoyl-CoA + H2O -> 4-hydroxybenzoate + coenzyme A + H+  (mitochondrion)

429. 4-hydroxybenzoate transport (reversible)
   4-hydroxybenzoate [mitochondrion] -> 4-hydroxybenzoate [cytoplasm]

430. 4-hydroxybenzoate transport
   4-hydroxybenzoate [cytoplasm] -> 4-hydroxybenzoate [mitochondrion]

431. acyl carrier protein synthase, EC 2.7.8.7
   coenzyme A + H2O -> adenosine 3',5'-bismonophosphate + 2 H+ + pantetheine 4'-phosphate  (mitochondrion)
   Genes: PPT2 [W0T978_KLUMD]

432. adenosine 3',5'-bisphosphate transport (reversible)
   adenosine 3',5'-bismonophosphate [mitochondrion] -> adenosine 3',5'-bismonophosphate [cytoplasm]
   Genes: YPR011C [W0T9Z8_KLUMD]

433. adenosine 3',5'-bisphosphate transport
   adenosine 3',5'-bismonophosphate [cytoplasm] -> adenosine 3',5'-bismonophosphate [mitochondrion]
   Genes: YPR011C [W0T9Z8_KLUMD]

434. PAP uniport (reversible)
   adenosine 3',5'-bismonophosphate [cytoplasm] -> adenosine 3',5'-bismonophosphate [extracellular]

435. PAP uniport
   adenosine 3',5'-bismonophosphate [extracellular] -> adenosine 3',5'-bismonophosphate [cytoplasm]

436. panthetheine-phosphate adenylyltransferase
   ATP + H+ + pantetheine 4'-phosphate -> 3'-dephospho-CoA + diphosphate  (mitochondrion)